Peptidoglycan biosynthesis in Roseinatronobacter thiooxidans

Class: Cell wall biogenesis. Proteins placed by automatic annotation (unreviewed entries).

Member: D-alanine--D-alanine ligase (EC 6.3.2.4). Genes: ddl (LY56_00663, A0A2W7QJ79)
  2 D-alanine + ATP = D-alanyl-D-alanine + ADP + phosphate + H(+) [RHEA:11224]
Member: UDP-N-acetylmuramate dehydrogenase (EC 1.3.1.98). Genes: murB (LY56_00662, A0A2W7R9W7)
  UDP-N-acetyl-alpha-D-muramate + NADP(+) = UDP-N-acetyl-3-O-(1-carboxyvinyl)-alpha-D-glucosamine + NADPH + H(+) [RHEA:12248]
Member: glutamate racemase (EC 5.1.1.3). Genes: murI (LY56_01949, A0A2W7QV12)
  L-glutamate = D-glutamate [RHEA:12813]
Member: UDP-N-acetylmuramoyl-L-alanine--D-glutamate ligase (EC 6.3.2.9). Genes: murD (LY56_01663, A0A2W7QVM9)
  UDP-N-acetyl-alpha-D-muramoyl-L-alanine + D-glutamate + ATP = UDP-N-acetyl-alpha-D-muramoyl-L-alanyl-D-glutamate + ADP + phosphate + H(+) [RHEA:16429]
Member: UDP-N-acetylglucosamine 1-carboxyvinyltransferase (EC 2.5.1.7). Genes: murA (LY56_02981, A0A2W7PU41)
  phosphoenolpyruvate + UDP-N-acetyl-alpha-D-glucosamine = UDP-N-acetyl-3-O-(1-carboxyvinyl)-alpha-D-glucosamine + phosphate [RHEA:18681]
Member: UDP-N-acetylmuramate--L-alanine ligase (EC 6.3.2.8). Genes: murC (LY56_00903, A0A2W7QSJ8)
  UDP-N-acetyl-alpha-D-muramate + L-alanine + ATP = UDP-N-acetyl-alpha-D-muramoyl-L-alanine + ADP + phosphate + H(+) [RHEA:23372]
Member: UDP-N-acetylmuramoyl-L-alanyl-D-glutamate--2,6-diaminopimelate ligase (EC 6.3.2.13). Genes: murE (LY56_00806, A0A2W7R7N3)
  UDP-N-acetyl-alpha-D-muramoyl-L-alanyl-D-glutamate + meso-2,6-diaminopimelate + ATP = UDP-N-acetyl-alpha-D-muramoyl-L-alanyl-gamma-D-glutamyl-meso-2,6-diaminopimelate + ADP + phosphate + H(+) [RHEA:23676]
Member: peptidoglycan glycosyltransferase (EC 2.4.99.28). Genes: mtgA (LY56_03082, A0A2W7PRQ8), LY56_01981 (A0A2W7Q3M5), LY56_01768 (A0A2W7QFB1), mrdB (LY56_00238, A0A2W7QPZ5)
  [GlcNAc-(1->4)-Mur2Ac(oyl-L-Ala-gamma-D-Glu-L-Lys-D-Ala-D-Ala)](n)-di-trans,octa-cis-undecaprenyl diphosphate + beta-D-GlcNAc-(1->4)-Mur2Ac(oyl-L-Ala-gamma-D-Glu-L-Lys-D-Ala-D-Ala)-di-trans,octa-cis-undecaprenyl diphosphate = [GlcNAc-(1->4)-Mur2Ac(oyl-L-Ala-gamma-D-Glu-L-Lys-D-Ala-D-Ala)](n+1)-di-trans,octa-cis-undecaprenyl diphosphate + di-trans,octa-cis-undecaprenyl diphosphate + H(+) [RHEA:23708]
Member: UDP-N-acetylmuramoyl-tripeptide--D-alanyl-D-alanine ligase (EC 6.3.2.10). Genes: murF (LY56_00807, A0A2W7QH12)
  D-alanyl-D-alanine + UDP-N-acetyl-alpha-D-muramoyl-L-alanyl-gamma-D-glutamyl-meso-2,6-diaminopimelate + ATP = UDP-N-acetyl-alpha-D-muramoyl-L-alanyl-gamma-D-glutamyl-meso-2,6-diaminopimeloyl-D-alanyl-D-alanine + ADP + phosphate + H(+) [RHEA:28374]
Member: phospho-N-acetylmuramoyl-pentapeptide-transferase (EC 2.7.8.13). Genes: mraY (LY56_00808, A0A2W7QS22)
  UDP-N-acetyl-alpha-D-muramoyl-L-alanyl-gamma-D-glutamyl-meso-2,6-diaminopimeloyl-D-alanyl-D-alanine + di-trans,octa-cis-undecaprenyl phosphate = di-trans,octa-cis-undecaprenyl diphospho-N-acetyl-alpha-D-muramoyl-L-alanyl-D-glutamyl-meso-2,6-diaminopimeloyl-D-alanyl-D-alanine + UMP [RHEA:28386]
Member: undecaprenyldiphospho-muramoylpentapeptide beta-N-acetylglucosaminyltransferase (EC 2.4.1.227). Genes: murG (LY56_00902, A0A2W7QHB2)
  di-trans,octa-cis-undecaprenyl diphospho-N-acetyl-alpha-D-muramoyl-L-alanyl-D-glutamyl-meso-2,6-diaminopimeloyl-D-alanyl-D-alanine + UDP-N-acetyl-alpha-D-glucosamine = di-trans,octa-cis-undecaprenyl diphospho-[N-acetyl-alpha-D-glucosaminyl-(1->4)]-N-acetyl-alpha-D-muramoyl-L-alanyl-D-glutamyl-meso-2,6-diaminopimeloyl-D-alanyl-D-alanine + UDP + H(+) [RHEA:31227]
Other members. Genes: LY56_03118 (A0A2W7PPC1), LY56_02245 (A0A2W7Q063), LY56_02110 (A0A2W7Q1D6), LY56_02176 (A0A2W7Q3C0), murJ (LY56_00714, A0A2W7QJD1), LY56_00875 (A0A2W7QKW9), LY56_00718 (A0A2W7QMX7), LY56_00738 (A0A2W7QMZ5), LY56_00391 (A0A2W7QQD5), LY56_00717 (A0A2W7QZZ3)
